One subsystem of EMBL GEMs Microbacterium mangrovi MUSC 115, a genome-scale metabolic model of Microbacterium mangrovi MUSC 115: 7 reactions and 10 genes.
The model file names no subsystems; reactions are grouped by the subsystem or pathway that their identifiers have in BiGG, VMH, KEGG or MetaCyc, so a group may be only a fragment of its pathway.

1. Alanine racemase, EC 5.1.1.1
   L-Alanine <=> D-Alanine  (cytosol)
   Genes: WP_039394182.1 or WP_052226497.1

2. D-Amino acid dehydrogenase, EC 1.4.99.1
   D-Alanine + Flavin adenine dinucleotide oxidized + H2O => Flavin adenine dinucleotide reduced + Ammonium + Pyruvate  (cytosol)
   Genes: WP_039397731.1

3. L-alanine transaminase, EC 2.6.1.2
   2-Oxoglutarate + L-Alanine <=> L-Glutamate + Pyruvate  (cytosol)
   Genes: WP_039396906.1

4. Aspartate transaminase, EC 2.6.1.1
   2-Oxoglutarate + L-Aspartate <=> L-Glutamate + Oxaloacetate  (cytosol)
   Genes: WP_039396377.1 or WP_039396906.1 or WP_039397851.1 or WP_039398633.1

5. E L-alanine-alpha-keto acid aminotransferase, EC 2.6.1.12
   L-Alanine + Oxaloacetate <=> L-Aspartate + Pyruvate  (cytosol)
   Genes: WP_039397188.1

6. L-aspartate oxidase, EC 1.4.3.2
   L-Aspartate + H2O + O2 => Hydrogen peroxide + Ammonium + Oxaloacetate  (cytosol)
   Genes: WP_039396954.1

7. L-aspartase, EC 4.3.1.1
   L-Aspartate => Fumarate + Ammonium  (cytosol)
   Genes: WP_039401875.1

Subsystem: Alanine and Aspartate Metabolism